L-methionine biosynthesis via de novo pathway in Lawsonibacter faecis

Class: Amino-acid biosynthesis. Proteins placed by automatic annotation (unreviewed entries).

Sub-pathway: L-homoserine from L-aspartate
Step 1 of 3: aspartate kinase (EC 2.7.2.4). Genes: H8S62_11515 (A0A8J6J7T7)
  L-aspartate + ATP = 4-phospho-L-aspartate + ADP [RHEA:23776]
Step 3 of 3: homoserine dehydrogenase (EC 1.1.1.3). Genes: H8S62_11520 (A0A8J6JKD6)
  L-homoserine + NADP(+) = L-aspartate 4-semialdehyde + NADPH + H(+) [RHEA:15761]

Sub-pathway: O-acetyl-L-homoserine from L-homoserine
Step 1 of 1: homoserine O-acetyltransferase (EC 2.3.1.31). Genes: metA (H8S62_17490, A0A8J6JFS8)
  L-homoserine + acetyl-CoA = O-acetyl-L-homoserine + CoA [RHEA:13701]
